L-serine biosynthesis in Enterobius vermicularis

Class: Amino-acid biosynthesis. Proteins placed by automatic annotation (unreviewed entries).

Sub-pathway: L-serine from 3-phospho-D-glycerate
Step 2 of 3: phosphoserine transaminase (EC 2.6.1.52). Genes: EVEC_LOCUS7756 (A0A0N4VCH6)
  O-phospho-L-serine + 2-oxoglutarate = 3-phosphooxypyruvate + L-glutamate [RHEA:14329]
  4-(phosphooxy)-L-threonine + 2-oxoglutarate = (R)-3-hydroxy-2-oxo-4-phosphooxybutanoate + L-glutamate [RHEA:16573]

Not placed at a step:
Other members. Genes: EVEC_LOCUS5473 (A0A0N4V6H7)
